Pathway: Cobalamin transport and metabolism - Sporomusa carbonis
KEGG pathway scao04980
Organism: Sporomusa carbonis (Prokaryotes > Bacteria > other Bacillota > Sporomusa)
Projected from a reference pathway through KEGG orthologs, so not all of it need apply to this organism.
Class: Organismal Systems > Digestive system

## Interactions and regulation (reference wiring, genes placed by orthology)
  Key: -> activation, -| inhibition, => induced expression, =| repressed expression, --- binding, -+- dissociation, ..> indirect effect, -/- lost interaction, ... state change.
  yvqK -> Cob(II)alamin (binding/association)
  Cobamide coenzyme --- argK_1/argK_2

## Genes
  yvqK (SCACP_18460): (GenBank) Corrinoid adenosyltransferase [K00798; EC 2.5.1.17]
  argK_1 (SCACP_06540): (GenBank) GTPase ArgK [K07588; EC 3.6.5.-]
  argK_2 (SCACP_13300): (GenBank) GTPase ArgK [K07588; EC 3.6.5.-]
  acsE_1 (SCACP_08290): (GenBank) 5-methyltetrahydrofolate:corrinoid/iron-sulfur protein co-methyltransferase [K00548; EC 2.1.1.13]
  acsE_3 (SCACP_27110): (GenBank) 5-methyltetrahydrofolate:corrinoid/iron-sulfur protein co-methyltransferase [K00548; EC 2.1.1.13]
  acsE_4 (SCACP_28840): (GenBank) 5-methyltetrahydrofolate:corrinoid/iron-sulfur protein co-methyltransferase [K00548; EC 2.1.1.13]
  acsE_5 (SCACP_29640): (GenBank) 5-methyltetrahydrofolate:corrinoid/iron-sulfur protein co-methyltransferase [K00548; EC 2.1.1.13]
  acsE_6 (SCACP_31980): (GenBank) 5-methyltetrahydrofolate:corrinoid/iron-sulfur protein co-methyltransferase [K00548; EC 2.1.1.13]
  metH_10 (SCACP_41380): (GenBank) Methionine synthase [K00548; EC 2.1.1.13]
